Organism: Glycine soja
Source: PlantRegMap
Method: promoter motif matches that lie in conserved elements or pass the FunTFBS conservation filter

Targets with a functional binding site (FunTFBS) (20):
glysoja_000195, glysoja_002210, glysoja_004514, glysoja_004893, glysoja_008654, glysoja_011153, glysoja_016068, glysoja_016673, glysoja_021080, glysoja_021645, glysoja_022089, glysoja_024488, glysoja_026925, glysoja_033954, glysoja_034387, glysoja_036967, glysoja_045174, glysoja_045925, glysoja_047700, glysoja_048533

Targets with a motif in a conserved element (221):
glysoja_000059, glysoja_000226, glysoja_000227, glysoja_000658, glysoja_000796, glysoja_001130, glysoja_001150, glysoja_001343, glysoja_001440, glysoja_001601, glysoja_001666, glysoja_001761, glysoja_001804, glysoja_001854, glysoja_002004, glysoja_002081, glysoja_002892, glysoja_003098, glysoja_003225, glysoja_003393, glysoja_003429, glysoja_003704, glysoja_003705, glysoja_004066, glysoja_004338,
glysoja_004510, glysoja_004758, glysoja_004908, glysoja_004973, glysoja_005124, glysoja_005314, glysoja_005343, glysoja_005521, glysoja_005753, glysoja_005981, glysoja_006177, glysoja_006398, glysoja_006573, glysoja_006792, glysoja_006926, glysoja_007431, glysoja_007480, glysoja_007586, glysoja_008217, glysoja_008940, glysoja_008968, glysoja_009047, glysoja_009099, glysoja_009378, glysoja_009729,
glysoja_009779, glysoja_010022, glysoja_010516, glysoja_010881, glysoja_010969, glysoja_010970, glysoja_011019, glysoja_011181, glysoja_011588, glysoja_011645, glysoja_011817, glysoja_012489, glysoja_012571, glysoja_013039, glysoja_013845, glysoja_014078, glysoja_014085, glysoja_014103, glysoja_014362, glysoja_014366, glysoja_014515, glysoja_014520, glysoja_014800, glysoja_015064, glysoja_015156,
glysoja_015305, glysoja_015670, glysoja_015741, glysoja_015834, glysoja_015870, glysoja_016287, glysoja_016841, glysoja_017009, glysoja_017324, glysoja_017649, glysoja_017879, glysoja_017887, glysoja_018343, glysoja_018423, glysoja_018504, glysoja_018536, glysoja_018549, glysoja_018640, glysoja_018866, glysoja_019763, glysoja_019871, glysoja_019955, glysoja_020006, glysoja_020239, glysoja_020628,
glysoja_021122, glysoja_021303, glysoja_021487, glysoja_021553, glysoja_021606, glysoja_021820, glysoja_022006, glysoja_022216, glysoja_022418, glysoja_022737, glysoja_023079, glysoja_023232, glysoja_023851, glysoja_024007, glysoja_024148, glysoja_024481, glysoja_024489, glysoja_025530, glysoja_025787, glysoja_026277, glysoja_026537, glysoja_026639, glysoja_026691, glysoja_026940, glysoja_027064,
glysoja_027105, glysoja_027227, glysoja_027670, glysoja_028020, glysoja_028026, glysoja_028110, glysoja_028144, glysoja_028415, glysoja_028516, glysoja_028768, glysoja_028964, glysoja_028971, glysoja_029175, glysoja_029717, glysoja_029935, glysoja_030232, glysoja_030322, glysoja_030407, glysoja_030437, glysoja_030532, glysoja_030554, glysoja_030558, glysoja_030622, glysoja_030836, glysoja_030987,
glysoja_031243, glysoja_031415, glysoja_031831, glysoja_032205, glysoja_032988, glysoja_033139, glysoja_033329, glysoja_033584, glysoja_034558, glysoja_034679, glysoja_035281, glysoja_035519, glysoja_036526, glysoja_036842, glysoja_037049, glysoja_037458, glysoja_037523, glysoja_037739, glysoja_037874, glysoja_038009, glysoja_038112, glysoja_038698, glysoja_039686, glysoja_039912, glysoja_040015,
glysoja_040105, glysoja_040168, glysoja_040222, glysoja_040828, glysoja_040941, glysoja_041062, glysoja_041133, glysoja_041192, glysoja_041237, glysoja_041309, glysoja_041624, glysoja_041678, glysoja_042070, glysoja_042154, glysoja_042157, glysoja_042372, glysoja_042724, glysoja_042847, glysoja_043050, glysoja_043247, glysoja_043288, glysoja_043505, glysoja_043507, glysoja_043528, glysoja_043615,
glysoja_043698, glysoja_043849, glysoja_044106, glysoja_044135, glysoja_044334, glysoja_045338, glysoja_045633, glysoja_045770, glysoja_045787, glysoja_045869, glysoja_046023, glysoja_046049, glysoja_046904, glysoja_047263, glysoja_048383, glysoja_048497, glysoja_048888, glysoja_048949, glysoja_049423, glysoja_049432, glysoja_049731

Regulon: glysoja_029437 targets
